NAD(+) biosynthesis in Dichomitus squalens

Class: Cofactor biosynthesis. Proteins placed by automatic annotation (unreviewed entries).

Sub-pathway: nicotinate D-ribonucleotide from nicotinate
Step 1 of 1: nicotinate phosphoribosyltransferase (EC 6.3.4.21). Genes: BD310DRAFT_181568 (A0A4Q9PIB7)
  5-phospho-alpha-D-ribose 1-diphosphate + nicotinate + ATP + H2O = nicotinate beta-D-ribonucleotide + ADP + phosphate + diphosphate [RHEA:36163]

Sub-pathway: quinolinate from L-kynurenine
Step 1 of 3: kynurenine 3-monooxygenase (EC 1.14.13.9). Genes: BNA4 (BD310DRAFT_21908, A0A4Q9QFP6)
  L-kynurenine + NADPH + O2 + H(+) = 3-hydroxy-L-kynurenine + NADP(+) + H2O [RHEA:20545]
Step 2 of 3: kynureninase (EC 3.7.1.3). Genes: BNA5 (BD310DRAFT_971774, A0A4Q9QD36)
  3-hydroxy-L-kynurenine + H2O = 3-hydroxyanthranilate + L-alanine + H(+) [RHEA:25143]
  L-kynurenine + H2O = anthranilate + L-alanine + H(+) [RHEA:16813]
Step 3 of 3: 3-hydroxyanthranilate 3,4-dioxygenase (EC 1.13.11.6). Genes: BNA1 (BD310DRAFT_940848, A0A4V2K6G2)
  3-hydroxyanthranilate + O2 = (2Z,4Z)-2-amino-3-carboxymuconate 6-semialdehyde [RHEA:17953]

Sub-pathway: nicotinate D-ribonucleotide from quinolinate
Step 1 of 1: nicotinate-nucleotide diphosphorylase (carboxylating) (EC 2.4.2.19). Genes: BD310DRAFT_915398 (A0A4V6MVT0)
  nicotinate beta-D-ribonucleotide + CO2 + diphosphate = quinolinate + 5-phospho-alpha-D-ribose 1-diphosphate + 2 H(+) [RHEA:12733]

Sub-pathway: deamido-NAD(+) from nicotinate D-ribonucleotide
Step 1 of 1: nicotinate-nucleotide adenylyltransferase (EC 2.7.7.18); nicotinamide-nucleotide adenylyltransferase (EC 2.7.7.1). Genes: BD310DRAFT_936709 (A0A4Q9PJ51)
  nicotinate beta-D-ribonucleotide + ATP + H(+) = deamido-NAD(+) + diphosphate [RHEA:22860]
  beta-nicotinamide D-ribonucleotide + ATP + H(+) = diphosphate + NAD(+) [RHEA:21360]

Sub-pathway: NAD(+) from deamido-NAD(+) (L-Gln route)
Step 1 of 1: NAD(+) synthase (glutamine-hydrolyzing) (EC 6.3.5.1). Genes: BD310DRAFT_922658 (A0A4Q9Q125)
  deamido-NAD(+) + L-glutamine + ATP + H2O = L-glutamate + AMP + diphosphate + NAD(+) + H(+) [RHEA:24384]
